# SLAMF1
Organism: Ovis aries

Ligands in cell-cell communication lists:
1. SLAMF1: listed by ConnectomeDB2025; inferred from the human pair; PMID 25799045, 30058241